Arginine biosynthesis in Sellimonas intestinalis VE303-03

Genome GCF_023008365.1 (Clostridia); 11 of 12 orthologous groups present.

- ArgA, N-acetylglutamate synthase (COG1246; EC 2.3.1.1): K5I26_RS11140 (WP_024732658.1, 207 aa), K5I26_RS14105 (WP_053769626.1, 154 aa)
  L-glutamate + acetyl-CoA = N-acetyl-L-glutamate + CoA + H(+)
- ArgJ, Glutamate N-acetyltransferase (ornithine transacetylase) (COG1364; EC 2.3.1.1;EC 2.3.1.35): K5I26_RS14015 (WP_024732152.1, 407 aa)
  L-glutamate + acetyl-CoA = N-acetyl-L-glutamate + CoA + H(+); N(2)-acetyl-L-ornithine + L-glutamate = N-acetyl-L-glutamate + L-ornithine
- ArgB, N-acetylglutamate kinase (COG0548; EC 2.7.2.8): K5I26_RS14010 (WP_024732153.1, 298 aa)
  N-acetyl-L-glutamate + ATP = N-acetyl-L-glutamyl 5-phosphate + ADP
- ArgC, N-acetyl-gamma-glutamylphosphate reductase (COG0002; EC 1.2.1.38): K5I26_RS14025 (WP_024732150.1, 346 aa)
  N-acetyl-L-glutamate 5-semialdehyde + phosphate + NADP(+) = N-acetyl-L-glutamyl 5-phosphate + NADPH + H(+)
- ArgD, Acetylornithine aminotransferase (COG4992; EC 2.6.1.11;EC 2.6.1.17): K5I26_RS14005 (WP_024732154.1, 393 aa)
  N(2)-acetyl-L-ornithine + 2-oxoglutarate = N-acetyl-L-glutamate 5-semialdehyde + L-glutamate; N-succinyl-(2S,6S)-2,6-diaminopimelate + 2-oxoglutarate = (S)-2-succinylamino-6-oxoheptanedioate + L-glutamate
- ArgE, Acetylornithine deacetylase (COG0624; EC 3.5.1.16): K5I26_RS00520 (WP_024731821.1, 454 aa), K5I26_RS00710 (WP_024731787.1, 458 aa), K5I26_RS01580 (WP_051411827.1, 454 aa), K5I26_RS02225 (WP_024731520.1, 425 aa), K5I26_RS02400 (WP_117493847.1, 379 aa), K5I26_RS04215 (WP_062304385.1, 413 aa), K5I26_RS04225 (WP_024733818.1, 415 aa), K5I26_RS10835 (WP_024732700.1, 437 aa), K5I26_RS10855 (WP_062304182.1, 376 aa)
  N(2)-acetyl-L-ornithine + H2O = L-ornithine + acetate
- CarA, Carbamoylphosphate synthase small subunit (COG0505; EC 6.3.5.5): K5I26_RS11240 (WP_048621838.1, 356 aa)
  hydrogencarbonate + L-glutamine + 2 ATP + H2O = carbamoyl phosphate + L-glutamate + 2 ADP + phosphate + 2 H(+)
- CarB, Carbamoylphosphate synthase large subunit (COG0458; EC 6.3.5.5): K5I26_RS11245 (WP_048621837.1, 1066 aa), K5I26_RS14950 (WP_024731983.1, 326 aa)
  hydrogencarbonate + L-glutamine + 2 ATP + H2O = carbamoyl phosphate + L-glutamate + 2 ADP + phosphate + 2 H(+)
- ArgF, Ornithine carbamoyltransferase (COG0078; EC 2.1.3.3): K5I26_RS01650 (WP_181476430.1, 679 aa)
  carbamoyl phosphate + L-ornithine = L-citrulline + phosphate + H(+)
- ArgG, Argininosuccinate synthase (COG0137; EC 6.3.4.5): K5I26_RS14030 (WP_024732149.1, 409 aa)
  L-citrulline + L-aspartate + ATP = 2-(N(omega)-L-arginino)succinate + AMP + diphosphate + H(+)
- ArgH, Argininosuccinate lyase (COG0165; EC 4.3.2.1): K5I26_RS12800 (WP_024732367.1, 459 aa)
  2-(N(omega)-L-arginino)succinate = fumarate + L-arginine
Not found in this genome: ArgD (COG0160)
